A KEGG organism pathway
Organism: Paenibacillus kyungheensis (Prokaryotes > Bacteria > Bacilli > Paenibacillus)
Derived from the reference map by orthology, which does not show that the pathway is active here.
Only part of this genome's gene assignments is listed here.

Reactions:
[Dihydrolipoyllysine-residue succinyltransferase] S-glutaryldihydrolipoyllysine => Glutaryl-CoA. Glutaryl-CoA + Enzyme N6-(dihydrolipoyl)lysine <=> CoA + [Dihydrolipoyllysine-residue succinyltransferase] S-glutaryldihydrolipoyllysine (R02571, EC 2.3.1.61). Catalysed by 2-oxoglutarate dehydrogenase E2 component (dihydrolipoamide succinyltransferase): odhB (PQ456_09385).
Enzyme N6-(dihydrolipoyl)lysine => Enzyme N6-(lipoyl)lysine. Enzyme N6-(dihydrolipoyl)lysine + NAD+ <=> Enzyme N6-(lipoyl)lysine + NADH + H+ (R07618, EC 1.8.1.4). Catalysed by dihydrolipoyl dehydrogenase: lpdA (PQ456_12780), lpdA (PQ456_14395).
4-Trimethylammoniobutanal => 4-Trimethylammoniobutanoate. 4-Trimethylammoniobutanal + NAD+ + H2O <=> 4-Trimethylammoniobutanoate + NADH + H+ (R03283, EC 1.2.1.3). Catalysed by aldehyde dehydrogenase (NAD+): PQ456_01985, PQ456_09455, PQ456_11185.

The pathway described above: Lysine degradation - Paenibacillus kyungheensis
KEGG pathway pka00310
Class: Metabolism > Amino acid metabolism
